Organism: Rouxiella badensis. Proteins placed by automatic annotation (unreviewed entries).

Sub-pathway: CoA from (R)-pantothenate
Step 3 of 5: phosphopantothenoylcysteine decarboxylase (EC 4.1.1.36); phosphopantothenate--cysteine ligase (CTP) (EC 6.3.2.5). Genes: coaBC (BS640_13750, A0A1X0WDJ2)
  N-[(R)-4-phosphopantothenoyl]-L-cysteine + H(+) = (R)-4'-phosphopantetheine + CO2 [RHEA:16793]
  (R)-4'-phosphopantothenate + L-cysteine + CTP = N-[(R)-4-phosphopantothenoyl]-L-cysteine + CMP + diphosphate + H(+) [RHEA:19397]
Step 4 of 5: pantetheine-phosphate adenylyltransferase (EC 2.7.7.3). Genes: coaD (BS640_13780, A0A1X0WDS6)
  (R)-4'-phosphopantetheine + ATP + H(+) = 3'-dephospho-CoA + diphosphate [RHEA:19801]
Step 5 of 5: dephospho-CoA kinase (EC 2.7.1.24). Genes: coaE (BS640_01920, A0A1X0WKE9)
  3'-dephospho-CoA + ATP = ADP + CoA + H(+) [RHEA:18245]

Pathway: coenzyme A biosynthesis (cofactor biosynthesis) in Rouxiella badensis.
